Pathway: Fatty acid biosynthesis - Anaerotignum sp. MB30-C6
KEGG pathway anv00061
Organism: Anaerotignum sp. MB30-C6 (Prokaryotes > Bacteria > Clostridia > Anaerotignum)
The steps and any description are KEGG's general ones. This genome's genes are matched to them by orthology.
Class: Metabolism > Lipid metabolism

## Fatty acid biosynthesis, elongation (module M00083, complete in this genome)
1) Acetyl-[acyl-carrier protein] + Malonyl-[acyl-carrier protein] => Acetoacetyl-[acp]. Acetyl-[acyl-carrier protein] + Malonyl-[acyl-carrier protein] <=> Acetoacetyl-[acp] + CO2 + Acyl-carrier protein (R04355, EC 2.3.1.179). Catalysed by 3-oxoacyl-[acyl-carrier-protein] synthase II: fabF (RBQ60_11710).
2) Acetoacetyl-[acp] <=> (3R)-3-Hydroxybutanoyl-[acyl-carrier protein]. (3R)-3-Hydroxybutanoyl-[acyl-carrier protein] + NADP+ <=> Acetoacetyl-[acp] + NADPH + H+ (R04533, EC 1.1.1.100). Catalysed by 3-oxoacyl-[acyl-carrier protein] reductase: fabG (RBQ60_11715), RBQ60_11320.
3) (3R)-3-Hydroxybutanoyl-[acyl-carrier protein] <=> But-2-enoyl-[acyl-carrier protein]. (3R)-3-Hydroxybutanoyl-[acyl-carrier protein] <=> But-2-enoyl-[acyl-carrier protein] + H2O (R04428, EC 4.2.1.59). Catalysed by 3-hydroxyacyl-[acyl-carrier-protein] dehydratase: fabZ (RBQ60_11700).
4) But-2-enoyl-[acyl-carrier protein] <=> Butyryl-[acp]. Butyryl-[acp] + NAD+ <=> But-2-enoyl-[acyl-carrier protein] + NADH + H+ (R04429, EC 1.3.1.9). Catalysed by enoyl-[acyl-carrier protein] reductase II: RBQ60_11725.
5) Butyryl-[acp] + Malonyl-[acyl-carrier protein] => 3-Oxohexanoyl-[acp]. Butyryl-[acp] + Malonyl-[acyl-carrier protein] <=> 3-Oxohexanoyl-[acp] + CO2 + Acyl-carrier protein (R04952, EC 2.3.1.179). Catalysed by 3-oxoacyl-[acyl-carrier-protein] synthase II: fabF.
6) 3-Oxohexanoyl-[acp] <=> (3R)-3-Hydroxyhexanoyl-[acyl-carrier protein]. (3R)-3-Hydroxyhexanoyl-[acyl-carrier protein] + NADP+ <=> 3-Oxohexanoyl-[acp] + NADPH + H+ (R04953, EC 1.1.1.100). Catalysed by 3-oxoacyl-[acyl-carrier protein] reductase: fabG, RBQ60_11320.
7) (3R)-3-Hydroxyhexanoyl-[acyl-carrier protein] <=> trans-Hex-2-enoyl-[acp]. (3R)-3-Hydroxyhexanoyl-[acyl-carrier protein] <=> trans-Hex-2-enoyl-[acp] + H2O (R04954, EC 4.2.1.59). Catalysed by 3-hydroxyacyl-[acyl-carrier-protein] dehydratase: fabZ.
8) trans-Hex-2-enoyl-[acp] <=> Hexanoyl-[acp]. Hexanoyl-[acp] + NAD+ <=> trans-Hex-2-enoyl-[acp] + NADH + H+ (R04955, EC 1.3.1.9). Catalysed by enoyl-[acyl-carrier protein] reductase II: RBQ60_11725.
9) Hexanoyl-[acp] + Malonyl-[acyl-carrier protein] => 3-Oxooctanoyl-[acp]. Hexanoyl-[acp] + Malonyl-[acyl-carrier protein] <=> 3-Oxooctanoyl-[acp] + CO2 + Acyl-carrier protein (R04957, EC 2.3.1.179). Catalysed by 3-oxoacyl-[acyl-carrier-protein] synthase II: fabF.
10) 3-Oxooctanoyl-[acp] <=> (3R)-3-Hydroxyoctanoyl-[acyl-carrier protein]. (3R)-3-Hydroxyoctanoyl-[acyl-carrier protein] + NADP+ <=> 3-Oxooctanoyl-[acp] + NADPH + H+ (R04536, EC 1.1.1.100). Catalysed by 3-oxoacyl-[acyl-carrier protein] reductase: fabG, RBQ60_11320.
11) (3R)-3-Hydroxyoctanoyl-[acyl-carrier protein] <=> trans-Oct-2-enoyl-[acp]. (3R)-3-Hydroxyoctanoyl-[acyl-carrier protein] <=> trans-Oct-2-enoyl-[acp] + H2O (R04537, EC 4.2.1.59). Catalysed by 3-hydroxyacyl-[acyl-carrier-protein] dehydratase: fabZ.
12) trans-Oct-2-enoyl-[acp] <=> Octanoyl-[acp]. Octanoyl-[acp] + NAD+ <=> trans-Oct-2-enoyl-[acp] + NADH + H+ (R04958, EC 1.3.1.9). Catalysed by enoyl-[acyl-carrier protein] reductase II: RBQ60_11725.
13) Octanoyl-[acp] + Malonyl-[acyl-carrier protein] => 3-Oxodecanoyl-[acp]. Octanoyl-[acp] + Malonyl-[acyl-carrier protein] <=> 3-Oxodecanoyl-[acp] + CO2 + Acyl-carrier protein (R04960, EC 2.3.1.179). Catalysed by 3-oxoacyl-[acyl-carrier-protein] synthase II: fabF.
14) 3-Oxodecanoyl-[acp] <=> (3R)-3-Hydroxydecanoyl-[acyl-carrier protein]. (3R)-3-Hydroxydecanoyl-[acyl-carrier protein] + NADP+ <=> 3-Oxodecanoyl-[acp] + NADPH (R04534, EC 1.1.1.100). Catalysed by 3-oxoacyl-[acyl-carrier protein] reductase: fabG, RBQ60_11320.
15) (3R)-3-Hydroxydecanoyl-[acyl-carrier protein] <=> trans-Dec-2-enoyl-[acp]. (3R)-3-Hydroxydecanoyl-[acyl-carrier protein] <=> trans-Dec-2-enoyl-[acp] + H2O (R04535, EC 4.2.1.59). Catalysed by 3-hydroxyacyl-[acyl-carrier-protein] dehydratase: fabZ.
16) trans-Dec-2-enoyl-[acp] <=> Decanoyl-[acp]. Decanoyl-[acp] + NAD+ <=> trans-Dec-2-enoyl-[acp] + NADH + H+ (R04961, EC 1.3.1.9). Catalysed by enoyl-[acyl-carrier protein] reductase II: RBQ60_11725.
17) Decanoyl-[acp] + Malonyl-[acyl-carrier protein] => 3-Oxododecanoyl-[acp]. Decanoyl-[acp] + Malonyl-[acyl-carrier protein] <=> 3-Oxododecanoyl-[acp] + CO2 + Acyl-carrier protein (R04963, EC 2.3.1.179). Catalysed by 3-oxoacyl-[acyl-carrier-protein] synthase II: fabF.
18) 3-Oxododecanoyl-[acp] <=> (3R)-3-Hydroxydodecanoyl-[acyl-carrier protein]. (3R)-3-Hydroxydodecanoyl-[acyl-carrier protein] + NADP+ <=> 3-Oxododecanoyl-[acp] + NADPH + H+ (R04964, EC 1.1.1.100). Catalysed by 3-oxoacyl-[acyl-carrier protein] reductase: fabG, RBQ60_11320.
19) (3R)-3-Hydroxydodecanoyl-[acyl-carrier protein] <=> trans-Dodec-2-enoyl-[acp]. (3R)-3-Hydroxydodecanoyl-[acyl-carrier protein] <=> trans-Dodec-2-enoyl-[acp] + H2O (R04965, EC 4.2.1.59). Catalysed by 3-hydroxyacyl-[acyl-carrier-protein] dehydratase: fabZ.
20) trans-Dodec-2-enoyl-[acp] <=> Dodecanoyl-[acyl-carrier protein]. Dodecanoyl-[acyl-carrier protein] + NAD+ <=> trans-Dodec-2-enoyl-[acp] + NADH + H+ (R04724, EC 1.3.1.9). Catalysed by enoyl-[acyl-carrier protein] reductase II: RBQ60_11725.
21) Dodecanoyl-[acyl-carrier protein] + Malonyl-[acyl-carrier protein] => 3-Oxotetradecanoyl-[acp]. Dodecanoyl-[acyl-carrier protein] + Malonyl-[acyl-carrier protein] <=> 3-Oxotetradecanoyl-[acp] + CO2 + Acyl-carrier protein (R04726, EC 2.3.1.179). Catalysed by 3-oxoacyl-[acyl-carrier-protein] synthase II: fabF.
22) 3-Oxotetradecanoyl-[acp] <=> (3R)-3-Hydroxytetradecanoyl-[acyl-carrier protein]. (3R)-3-Hydroxytetradecanoyl-[acyl-carrier protein] + NADP+ <=> 3-Oxotetradecanoyl-[acp] + NADPH + H+ (R04566, EC 1.1.1.100). Catalysed by 3-oxoacyl-[acyl-carrier protein] reductase: fabG, RBQ60_11320.
23) (3R)-3-Hydroxytetradecanoyl-[acyl-carrier protein] <=> trans-Tetradec-2-enoyl-[acp]. (3R)-3-Hydroxytetradecanoyl-[acyl-carrier protein] <=> trans-Tetradec-2-enoyl-[acp] + H2O (R04568, EC 4.2.1.59). Catalysed by 3-hydroxyacyl-[acyl-carrier-protein] dehydratase: fabZ.
24) trans-Tetradec-2-enoyl-[acp] <=> Tetradecanoyl-[acp]. Tetradecanoyl-[acp] + NAD+ <=> trans-Tetradec-2-enoyl-[acp] + NADH + H+ (R04966, EC 1.3.1.9). Catalysed by enoyl-[acyl-carrier protein] reductase II: RBQ60_11725.
25) Tetradecanoyl-[acp] + Malonyl-[acyl-carrier protein] => 3-Oxohexadecanoyl-[acp]. Tetradecanoyl-[acp] + Malonyl-[acyl-carrier protein] <=> 3-Oxohexadecanoyl-[acp] + CO2 + Acyl-carrier protein (R04968, EC 2.3.1.179). Catalysed by 3-oxoacyl-[acyl-carrier-protein] synthase II: fabF.
26) 3-Oxohexadecanoyl-[acp] <=> (3R)-3-Hydroxypalmitoyl-[acyl-carrier protein]. (3R)-3-Hydroxypalmitoyl-[acyl-carrier protein] + NADP+ <=> 3-Oxohexadecanoyl-[acp] + NADPH + H+ (R04543, EC 1.1.1.100). Catalysed by 3-oxoacyl-[acyl-carrier protein] reductase: fabG, RBQ60_11320.
27) (3R)-3-Hydroxypalmitoyl-[acyl-carrier protein] <=> trans-Hexadec-2-enoyl-[acp]. (3R)-3-Hydroxypalmitoyl-[acyl-carrier protein] <=> trans-Hexadec-2-enoyl-[acp] + H2O (R04544, EC 4.2.1.59). Catalysed by 3-hydroxyacyl-[acyl-carrier-protein] dehydratase: fabZ.
28) trans-Hexadec-2-enoyl-[acp] <=> Hexadecanoyl-[acp]. Hexadecanoyl-[acp] + NAD+ <=> trans-Hexadec-2-enoyl-[acp] + NADH + H+ (R04969, EC 1.3.1.9). Catalysed by enoyl-[acyl-carrier protein] reductase II: RBQ60_11725.

## Fatty acid biosynthesis, initiation (module M00082, partly present)
1) Acetyl-CoA <=> Malonyl-CoA. ATP + Acetyl-CoA + HCO3- <=> ADP + Orthophosphate + Malonyl-CoA (R00742, EC 6.4.1.2). Catalysed by acetyl-CoA carboxylase, biotin carboxylase subunit: RBQ60_11695; acetyl-CoA carboxylase biotin carboxyl carrier protein: accB (RBQ60_11705).
2) Malonyl-CoA => Malonyl-[acyl-carrier protein]. Malonyl-CoA + Acyl-carrier protein <=> CoA + Malonyl-[acyl-carrier protein] (R01626, EC 2.3.1.39). Catalysed by [acyl-carrier-protein] S-malonyltransferase: RBQ60_11720.
3) From the substrate of step 1: Acetyl-CoA => Acetyl-[acyl-carrier protein]. Reaction R01624. No gene is listed for this step.
4) Acetyl-[acyl-carrier protein] + Malonyl-[acyl-carrier protein] => Acetoacetyl-[acp]. Reaction R04355 (fabF), as in step 1 of module M00083.
  Alternative to steps 3-4: Acetyl-CoA + Malonyl-[acyl-carrier protein] => Acetoacetyl-[acp]. Acetyl-CoA + Malonyl-[acyl-carrier protein] <=> Acetoacetyl-[acp] + CoA + CO2 (R10707, EC 2.3.1.180). Catalysed by 3-oxoacyl-[acyl-carrier-protein] synthase III: RBQ60_11735.

## Further reactions
  Acyl-[acyl-carrier protein] + Malonyl-[acyl-carrier protein] => 3-Oxoacyl-[acyl-carrier protein]. Acyl-[acyl-carrier protein] + Malonyl-[acyl-carrier protein] <=> 3-Oxoacyl-[acyl-carrier protein] + CO2 + Acyl-carrier protein (R02768, EC 2.3.1.179). Catalysed by 3-oxoacyl-[acyl-carrier-protein] synthase II: fabF.
  3-Oxoacyl-[acyl-carrier protein] <=> (3R)-3-Hydroxyacyl-[acyl-carrier protein]. (3R)-3-Hydroxyacyl-[acyl-carrier protein] + NADP+ <=> 3-Oxoacyl-[acyl-carrier protein] + NADPH + H+ (R02767, EC 1.1.1.100). Catalysed by 3-oxoacyl-[acyl-carrier protein] reductase: fabG, RBQ60_11320.
  (3R)-3-Hydroxyacyl-[acyl-carrier protein] <=> trans-2,3-Dehydroacyl-[acyl-carrier protein]. (3R)-3-Hydroxyacyl-[acyl-carrier protein] <=> trans-2,3-Dehydroacyl-[acyl-carrier protein] + H2O (R10208, EC 4.2.1.59). Catalysed by 3-hydroxyacyl-[acyl-carrier-protein] dehydratase: fabZ.
  trans-2,3-Dehydroacyl-[acyl-carrier protein] <=> Acyl-[acyl-carrier protein]. Acyl-[acyl-carrier protein] + NAD+ <=> trans-2,3-Dehydroacyl-[acyl-carrier protein] + NADH + H+ (R01403, EC 1.3.1.9). Catalysed by enoyl-[acyl-carrier protein] reductase II: RBQ60_11725.
  Hexadecanoyl-[acp] + Malonyl-[acyl-carrier protein] => 3-Oxostearoyl-[acp]. Hexadecanoyl-[acp] + Malonyl-[acyl-carrier protein] <=> 3-Oxostearoyl-[acp] + Acyl-carrier protein + CO2 (R07762, EC 2.3.1.179). Catalysed by 3-oxoacyl-[acyl-carrier-protein] synthase II: fabF.
  3-Oxostearoyl-[acp] <=> (3R)-3-Hydroxyoctadecanoyl-[acyl-carrier protein]. 3-Oxostearoyl-[acp] + NADPH + H+ <=> (3R)-3-Hydroxyoctadecanoyl-[acyl-carrier protein] + NADP+ (R07763, EC 1.1.1.100). Catalysed by 3-oxoacyl-[acyl-carrier protein] reductase: fabG, RBQ60_11320.
  (3R)-3-Hydroxyoctadecanoyl-[acyl-carrier protein] <=> (2E)-Octadecenoyl-[acp]. (3R)-3-Hydroxyoctadecanoyl-[acyl-carrier protein] <=> (2E)-Octadecenoyl-[acp] + H2O (R07764, EC 2.3.1.-, 4.2.1.-). Catalysed by 3-hydroxyacyl-[acyl-carrier-protein] dehydratase: fabZ.
  (2E)-Octadecenoyl-[acp] <=> Octadecanoyl-[acyl-carrier protein]. (2E)-Octadecenoyl-[acp] + NADH + H+ <=> Octadecanoyl-[acyl-carrier protein] + NAD+ (R07765, EC 1.3.1.9). Catalysed by enoyl-[acyl-carrier protein] reductase II: RBQ60_11725.

## Other genes on the map
  acpP (RBQ60_03195): acyl carrier protein [K02078]
  RBQ60_09280: acyl carrier protein [K02078]
  RBQ60_11730: acyl carrier protein [K02078]

## Modules complete in this genome
  Fatty acid biosynthesis, elongation (M00083)
